XMP biosynthesis via de novo pathway in Alicyclobacillus tolerans

Class: Purine metabolism. Proteins placed by automatic annotation (unreviewed entries).

Sub-pathway: XMP from IMP
Step 1 of 1: IMP dehydrogenase (EC 1.1.1.205). Genes: guaB (SAMN05443507_108134, A0A1M6PTI7)
  IMP + NAD(+) + H2O = XMP + NADH + H(+) [RHEA:11708]
